Tetrahydrobiopterin metabolism in Haemophilus paraphrohaemolyticus HK411
Subsystem of AGORA2 Haemophilus paraphrohaemolyticus HK411, a genome-scale metabolic model of Haemophilus paraphrohaemolyticus HK411, version 2.01. It holds 3 reactions and 3 genes.
Reactions are grouped by the subsystem they have in other AGORA2 strains.

- 6,7-dihydrobiopterin + H+ + NADH → NAD+ + 5,6,7,8-tetrahydrobiopterin in the cytoplasm. 6, 7-Dihydropteridine Reductase (EC 1.5.1.34), encoded by HMPREF1054_RS08880 or HMPREF1054_RS07540.
- GTP + H2O → 7,8-dihydroneopterin 3-triphosphate(4-) + Formate + H+ in the cytoplasm. GTP Cyclohydrolase I (EC 3.5.4.16), encoded by HMPREF1054_RS04695.
- 6,7-dihydrobiopterin + H+ + NADPH → NADP+ + 5,6,7,8-tetrahydrobiopterin in the cytoplasm. NADPH:6, 7-Dihydropteridine Oxidoreductase Ec:1.5.1.34, encoded by HMPREF1054_RS07540 or HMPREF1054_RS08880.